Organism: Aspergillus aculeatus ATCC 16872. Proteins placed by automatic annotation (unreviewed entries).

Sub-pathway: L-threonine from L-aspartate
Step 3 of 5: homoserine dehydrogenase (EC 1.1.1.3). Genes: ASPACDRAFT_54995 (A0A1L9WHU5)
  L-homoserine + NADP(+) = L-aspartate 4-semialdehyde + NADPH + H(+) [RHEA:15761]
Step 4 of 5: homoserine kinase (EC 2.7.1.39). Genes: ASPACDRAFT_124511 (A0A1L9WKP9)
  L-homoserine + ATP = O-phospho-L-homoserine + ADP + H(+) [RHEA:13985]
Step 5 of 5: threonine synthase (EC 4.2.3.1). Genes: ASPACDRAFT_120680 (A0A1L9WT86)
  O-phospho-L-homoserine + H2O = L-threonine + phosphate [RHEA:10840]

Pathway: L-threonine biosynthesis (amino-acid biosynthesis) in Aspergillus aculeatus ATCC 16872.
